A KEGG organism pathway
Organism: Streptococcus iniae ISNO (Prokaryotes > Bacteria > Bacilli > Streptococcus)
Projected from a reference pathway through KEGG orthologs, so not all of it need apply to this organism.

Reaction sequence 1:
(1) Carbamoyl phosphate + L-Ornithine => L-Citrulline. Carbamoyl phosphate + L-Ornithine <=> Orthophosphate + L-Citrulline (R01398, EC 2.1.3.3). Catalysed by ornithine carbamoyltransferase: DW64_02575, DW64_09060.
(2) L-Citrulline + L-Aspartate => N-(L-Arginino)succinate. ATP + L-Citrulline + L-Aspartate <=> AMP + Diphosphate + N-(L-Arginino)succinate (R01954, EC 6.3.4.5). Catalysed by argininosuccinate synthase: DW64_09235.
(3) N-(L-Arginino)succinate => L-Arginine + Fumarate. N-(L-Arginino)succinate <=> Fumarate + L-Arginine (R01086, EC 4.3.2.1). Catalysed by argininosuccinate lyase: DW64_09230.

Further reactions:
* Ammonia => L-Glutamine. ATP + L-Glutamate + Ammonia <=> ADP + Orthophosphate + L-Glutamine (R00253, EC 6.3.1.2). Catalysed by glutamine synthetase: DW64_08960.
* Ammonia <=> Carbamoyl phosphate. ATP + Ammonia + HCO3- <=> ADP + Carbamoyl phosphate + H2O (R00150, EC 2.7.2.2). Catalysed by carbamate kinase: DW64_02590, DW64_09055.
* L-Glutamate <=> Ammonia. L-Glutamate + NADP+ + H2O <=> 2-Oxoglutarate + Ammonia + NADPH + H+ (R00248, EC 1.4.1.4). Catalysed by glutamate dehydrogenase (NADP+): DW64_05335.
* L-Arginine <=> L-Citrulline. L-Arginine + H2O <=> L-Citrulline + Ammonia (R00552, EC 3.5.3.6). Catalysed by arginine deiminase: DW64_02560.
* 2-Oxoglutarate => L-Glutamate. L-Alanine + 2-Oxoglutarate <=> Pyruvate + L-Glutamate (R00258, EC 2.6.1.2). Catalysed by alanine-synthesizing transaminase: DW64_08340.

The pathway described above: Arginine biosynthesis - Streptococcus iniae ISNO
KEGG pathway sio00220
Class: Metabolism > Amino acid metabolism

Modules complete in this genome:
* Arginine biosynthesis, ornithine => arginine (M00844)
